Riboflavin metabolism - Aedes aegypti (yellow fever mosquito)
KEGG pathway aag00740
Organism: Aedes aegypti (yellow fever mosquito) (Eukaryotes > Animals > Insects > Diptera)
Genes are placed on KEGG's reference pathway by orthology. The organism may not use every step.
Class: Metabolism > Metabolism of cofactors and vitamins

## Reactions
* FMN => FAD. ATP + FMN <=> Diphosphate + FAD (R00161, EC 2.7.7.2). Catalysed by FAD synthetase: Flad2 (5574382).
* FMN => Riboflavin. FMN + H2O <=> Riboflavin + Orthophosphate (R00548, EC 3.1.3.2). Catalysed by low molecular weight phosphotyrosine protein phosphatase: 110681130, 5577403, Argp (5577637); lysosomal acid phosphatase: 5563716, 5563717, 5566404, 5577564.
* Riboflavin => Reduced riboflavin. Reduced riboflavin + NADP+ <=> Riboflavin + NADPH + H+ (R05707, EC 1.5.1.30). Catalysed by biliverdin reductase / flavin reductase: 5565330.
* FAD => FADH2. FAD + NADPH + H+ <=> FADH2 + NADP+ (R09520, EC 1.5.1.30). Catalysed by biliverdin reductase / flavin reductase: 5565330.
